Purine nucleoside salvage in Methylobacterium terrae

Class: Purine metabolism. Proteins placed by automatic annotation (unreviewed entries).

Other members. Genes: DK419_16800 (A0A2U8WQN0)
